A KEGG organism pathway
Organism: Nocardioides dokdonensis (Prokaryotes > Bacteria > Actinomycetota > Nocardioides)
Genes are placed on KEGG's reference pathway by orthology. The organism may not use every step.

[Reactions]
* (3S,6R)-6-Isopropenyl-3-methyl-2-oxo-oxepanone => (5R)-6-Hydroxy-5-isopropenyl-2-methylhexanoate. (3S,6R)-6-Isopropenyl-3-methyl-2-oxo-oxepanone + H2O <=> (5R)-6-Hydroxy-5-isopropenyl-2-methylhexanoate (R06391, EC 3.1.1.83). Catalysed by epsilon-lactone hydrolase: mlhB_2 (I601_1653).
* (4R,7R)-4-Isopropenyl-7-methyl-2-oxo-oxepanone => (3R)-6-Hydroxy-3-isopropenyl-heptanoate. (4R,7R)-4-Isopropenyl-7-methyl-2-oxo-oxepanone + H2O <=> (3R)-6-Hydroxy-3-isopropenyl-heptanoate (R06390, EC 3.1.1.83). Catalysed by epsilon-lactone hydrolase: mlhB_2.
* Perillyl aldehyde => Perillic acid. Perillyl aldehyde + H2O + NAD+ <=> Perillic acid + NADH + H+ (R06366, EC 1.2.1.3). Catalysed by aldehyde dehydrogenase (NAD+): ald_1 (I601_0647), geoB (I601_0325), aldA (I601_0232), I601_0648.
* (3S,6S)-6-Isopropenyl-3-methyl-2-oxo-oxepanone => (5S)-6-Hydroxy-5-isopropenyl-2-methylhexanoate. (3S,6S)-6-Isopropenyl-3-methyl-2-oxo-oxepanone + H2O <=> (5S)-6-Hydroxy-5-isopropenyl-2-methylhexanoate (R06393, EC 3.1.1.83). Catalysed by epsilon-lactone hydrolase: mlhB_2.
* (4S,7R)-4-Isopropenyl-7-methyl-2-oxo-oxepanone => (3S)-6-Hydroxy-3-isopropenyl-heptanoate. (4S,7R)-4-Isopropenyl-7-methyl-2-oxo-oxepanone + H2O <=> (3S)-6-Hydroxy-3-isopropenyl-heptanoate (R06392, EC 3.1.1.83). Catalysed by epsilon-lactone hydrolase: mlhB_2.
* Limonene-1,2-epoxide => Limonene-1,2-diol. Limonene-1,2-epoxide + H2O <=> Limonene-1,2-diol (R05784, EC 3.3.2.8). Catalysed by limonene-1,2-epoxide hydrolase: ephG (I601_1587).
* (4S)-Limonene-1,2-epoxide => (1R,2R,4S)-Limonene-1,2-diol. (4S)-Limonene-1,2-epoxide + H2O <=> (1R,2R,4S)-Limonene-1,2-diol (R09387, EC 3.3.2.8). Catalysed by limonene-1,2-epoxide hydrolase: ephG.

The pathway described above: Limonene and pinene degradation - Nocardioides dokdonensis
KEGG pathway ndk00903
Class: Metabolism > Metabolism of terpenoids and polyketides
